Sulfur relay system - Kushneria konosiri
KEGG pathway kus04122
Organism: Kushneria konosiri (Prokaryotes > Bacteria > other Gammaproteobacteria > Kushneria)
Derived from the reference map by orthology, which does not show that the pathway is active here.
Class: Genetic Information Processing > Folding, sorting and degradation

Interactions and regulation (reference wiring, genes placed by orthology)
- Key: -> activation, -| inhibition, => induced expression, =| repressed expression, --- binding, -+- dissociation, ..> indirect effect, -/- lost interaction, ... state change.
- B9G99_10000 [iscS] -> B9G99_14055 [TST]/B9G99_01135 [TST]
- B9G99_10000 [iscS] -> B9G99_00520 [tusA]/B9G99_11515 [tusA]
- B9G99_00520 [tusA]/B9G99_11515 [tusA] -> B9G99_14615 [tusD]
- B9G99_14615 [tusD] -> B9G99_14620 [tusC]; B9G99_14630 [tusE]
- B9G99_14630 [tusE] -> B9G99_00955 [mnmA] (binding/association)
- B9G99_10000 [iscS] -> B9G99_16520 [moeB]
- B9G99_14625 [tusB] -> B9G99_14620 [tusC]

Genes
- B9G99_10000: IscS subfamily cysteine desulfurase [K04487; EC 2.8.1.7]
- B9G99_14055: sulfurtransferase [K01011; EC 2.8.1.1, 2.8.1.2]
- B9G99_01135: thiosulfate sulfurtransferase [K01011; EC 2.8.1.1, 2.8.1.2]
- B9G99_00520: sulfurtransferase TusA [K04085; EC 2.8.1.-]
- B9G99_11515: hypothetical protein [K04085; EC 2.8.1.-]
- B9G99_14625: hypothetical protein [K07237]
- B9G99_14620: sulfurtransferase TusC [K07236]
- B9G99_14615: sulfurtransferase TusD [K07235; EC 2.8.1.-]
- B9G99_14630: sulfurtransferase TusE [K11179; EC 2.8.1.-]
- B9G99_00955: tRNA 2-thiouridine(34) synthase MnmA [K00566; EC 2.8.1.13]
- B9G99_15525: molybdenum cofactor biosynthesis protein MoaE [K03635; EC 2.8.1.12]
- B9G99_15520: GTP 3',8-cyclase MoaA [K03639; EC 4.1.99.22]
- B9G99_16520: molybdopterin-synthase adenylyltransferase MoeB [K21029; EC 2.7.7.80]
- B9G99_15530: cyclic pyranopterin monophosphate synthase MoaC [K03637; EC 4.6.1.17]
- B9G99_14645: molybdenum cofactor biosynthesis protein B [K03638; EC 2.7.7.75]
- B9G99_07340: sulfur carrier protein ThiS [K03154]
